L-ascorbate biosynthesis via UDP-alpha-D-glucuronate pathway in Spermophilus dauricus

Class: Cofactor biosynthesis. Proteins placed by automatic annotation (unreviewed entries).

Sub-pathway: L-ascorbate from UDP-alpha-D-glucuronate
Step 4 of 4: L-gulonolactone oxidase (EC 1.1.3.8). Genes: ENSSDAG00000011009.1 (A0A8C9PR67)
  L-gulono-1,4-lactone + O2 = L-ascorbate + H2O2 + H(+) [RHEA:32363]
